Organism: Arachis duranensis
Source: PlantRegMap
Method: promoter scan with the factor's binding motif, no further support

Genes with the motif in their promoter (281):
Aradu.010B0, Aradu.0GZ0B, Aradu.0S5ZU, Aradu.11MCI, Aradu.12KEC, Aradu.1L0CE, Aradu.1LG60, Aradu.1X6Z1, Aradu.218Q8, Aradu.2C6M7, Aradu.2CS1T, Aradu.2G5Z9, Aradu.2H4CC, Aradu.2HR11, Aradu.2V0VG, Aradu.2V16M, Aradu.2VZ7S, Aradu.2YF2R, Aradu.39FGL, Aradu.39FT3, Aradu.3D1T0, Aradu.3G6IX, Aradu.3SS5K, Aradu.3VW4U, Aradu.3Z0BP,
Aradu.4238X, Aradu.42LRX, Aradu.434X7, Aradu.45EMM, Aradu.47LJL, Aradu.4D5YM, Aradu.4HX8U, Aradu.4Q29Q, Aradu.523JD, Aradu.52WLH, Aradu.553RE, Aradu.56N4K, Aradu.5BC4Z, Aradu.5HK3Y, Aradu.5JH3H, Aradu.5R8JC, Aradu.5W8P5, Aradu.63YQP, Aradu.65DGV, Aradu.681W4, Aradu.6E2N9, Aradu.6G2T6, Aradu.6K5NG, Aradu.745AE, Aradu.74LDY,
Aradu.752JK, Aradu.771JD, Aradu.77WYF, Aradu.80C88, Aradu.82T1B, Aradu.86HKR, Aradu.87FRJ, Aradu.8BK6A, Aradu.8D6KF, Aradu.8U14V, Aradu.90U4X, Aradu.9WS8L, Aradu.9XQ5Q, Aradu.9Z3FS, Aradu.9Z7XR, Aradu.A2KZL, Aradu.A57LN, Aradu.A5TXT, Aradu.A7MSH, Aradu.AD6QD, Aradu.AJ5ZZ, Aradu.AN4MW, Aradu.AP4D9, Aradu.AQ0NU, Aradu.B03MY,
Aradu.B6KWA, Aradu.BF8NJ, Aradu.BIU4F, Aradu.BQ14D, Aradu.BT91T, Aradu.C1VYE, Aradu.C51SS, Aradu.C6RS5, Aradu.C7QZF, Aradu.C824H, Aradu.CG6TY, Aradu.CKL6Y, Aradu.CR12A, Aradu.CV1PA, Aradu.CYF2K, Aradu.D4F55, Aradu.D5GAK, Aradu.D7XHL, Aradu.D99ZX, Aradu.D9NSE, Aradu.DF7HX, Aradu.DF9NC, Aradu.DJD49, Aradu.DU7J7, Aradu.E1M31,
Aradu.E3SP0, Aradu.F2QXB, Aradu.F8DM0, Aradu.F9WBR, Aradu.FU9VU, Aradu.G4DCM, Aradu.G8IB0, Aradu.GN95A, Aradu.GPX5I, Aradu.GT6YF, Aradu.GVC2W, Aradu.GWM5E, Aradu.H0XA8, Aradu.H1BIK, Aradu.H2RVW, Aradu.H32L1, Aradu.H5N76, Aradu.H6G3V, Aradu.HC4A1, Aradu.HJ87K, Aradu.HU4L8, Aradu.HU672, Aradu.I29MY, Aradu.I2J7R, Aradu.I2SDM,
Aradu.I4WTG, Aradu.I6Z1G, Aradu.I9EXT, Aradu.IAE5L, Aradu.IBG6H, Aradu.IJX4I, Aradu.ITS9N, Aradu.IV00F, Aradu.IW8J6, Aradu.IZQ3Z, Aradu.J2GBI, Aradu.J5AII, Aradu.J5AWI, Aradu.J9V29, Aradu.JCR8W, Aradu.JG23Y, Aradu.JG747, Aradu.JH5V3, Aradu.JI8F7, Aradu.JQT6W, Aradu.JR6CM, Aradu.JUP0B, Aradu.K05BK, Aradu.K1QIZ, Aradu.K5LGA,
Aradu.KB7BY, Aradu.KT6I1, Aradu.KU195, Aradu.KV1U9, Aradu.L0R4G, Aradu.L5IBH, Aradu.L8G4M, Aradu.LF9C0, Aradu.LH590, Aradu.LLU5Y, Aradu.LP72B, Aradu.LUG5M, Aradu.LW197, Aradu.LWQ0K, Aradu.M2RVT, Aradu.M30U6, Aradu.M4GDW, Aradu.M9YMG, Aradu.ME340, Aradu.MF1QL, Aradu.MI8WP, Aradu.MZL9J, Aradu.N5ELM, Aradu.N610V, Aradu.N8FJN,
Aradu.NB660, Aradu.NC5RM, Aradu.NDJ0R, Aradu.NFN5F, Aradu.NLX2J, Aradu.NP782, Aradu.NS1GV, Aradu.NZ3L5, Aradu.P0RQ7, Aradu.P1924, Aradu.P6ASJ, Aradu.PE8TY, Aradu.PU1U6, Aradu.PV4QE, Aradu.PWV09, Aradu.PWY6M, Aradu.Q2SER, Aradu.Q8D4R, Aradu.QDL4E, Aradu.QL7PN, Aradu.QR12D, Aradu.QVD5S, Aradu.QXA3H, Aradu.R5Y58, Aradu.R8HR4,
Aradu.RA03Y, Aradu.RH834, Aradu.RHU7L, Aradu.RRR8S, Aradu.RX5BN, Aradu.S2QQ6, Aradu.S2WWI, Aradu.S69YP, Aradu.S6ATU, Aradu.S7XBB, Aradu.SB6VG, Aradu.SJ887, Aradu.SLF87, Aradu.T0VC2, Aradu.T1H3M, Aradu.T43NA, Aradu.T9UI2, Aradu.TLR79, Aradu.TP7W2, Aradu.U1K7E, Aradu.U2NBF, Aradu.U7Z89, Aradu.UE0PI, Aradu.UGS4Q, Aradu.UM37Y,
Aradu.V1W5F, Aradu.V1Z6T, Aradu.V3TV0, Aradu.V4VHC, Aradu.V6R3Z, Aradu.V78GZ, Aradu.V8MVM, Aradu.VD763, Aradu.VFI50, Aradu.VQT82, Aradu.W08CF, Aradu.W3DJ8, Aradu.W5BH1, Aradu.W5INW, Aradu.W5VSR, Aradu.W801G, Aradu.W8GHN, Aradu.W91D2, Aradu.W9THW, Aradu.WDU9W, Aradu.WDX5A, Aradu.WGY71, Aradu.WV5C5, Aradu.WWQ05, Aradu.WX3N0,
Aradu.WYX50, Aradu.WZG82, Aradu.X0HV8, Aradu.X2X3M, Aradu.X9UQ7, Aradu.X9ZB3, Aradu.XBG75, Aradu.XER67, Aradu.XF8VR, Aradu.XK6YJ, Aradu.XL4I2, Aradu.XPB6E, Aradu.XU099, Aradu.XV119, Aradu.XZ5GH, Aradu.Y3PUS, Aradu.Y66P0, Aradu.Y6TC6, Aradu.Y8MW5, Aradu.YE2X7, Aradu.YH5AM, Aradu.YK051, Aradu.YLP42, Aradu.YPA98, Aradu.YVF29,
Aradu.YW5TG, Aradu.YXI9D, Aradu.Z4AKN, Aradu.ZNB3V, Aradu.ZUW21, Aradu.ZZ3IQ

Regulon: Aradu.VI1X4 targets
